Glycosphingolipid biosynthesis - globo and isoglobo series - Ursus americanus (American black bear)
KEGG pathway uar00603
Organism: Ursus americanus (American black bear) (Eukaryotes > Animals > Mammals > Carnivora)
Genes are placed on KEGG's reference pathway by orthology. The organism may not use every step.
Class: Metabolism > Glycan biosynthesis and metabolism

Glycosphingolipid biosynthesis, globo-series, LacCer => Gb4Cer (module M00068, complete in this genome)
1) Lactosylceramide => Globotriaosylceramide. UDP-D-galactose + Lactosylceramide <=> UDP + Globotriaosylceramide (R05960, EC 2.4.1.228). Catalysed by lactosylceramide 4-alpha-galactosyltransferase: A4GALT (123780737).
2) Globotriaosylceramide => Globoside. UDP-N-acetyl-D-galactosamine + Globotriaosylceramide <=> UDP + Globoside (R05962, EC 2.4.1.79). Catalysed by galactosylgalactosylglucosylceramide beta-D-acetylgalactosaminyltransferase: B3GALNT1 (123801336).

Further reactions
  Lactosylceramide => iGb3-Cer. UDP-D-galactose + Lactosylceramide <=> UDP + iGb3-Cer (R11320, EC 2.4.1.87). Catalysed by alpha-1,3-galactosyltransferase 2: A3GALT2 (123782181).
  iGb3-Cer => iGb4-Cer. UDP-N-acetyl-D-galactosamine + iGb3-Cer <=> UDP + iGb4-Cer (R11321, EC 2.4.1.79). Catalysed by galactosylgalactosylglucosylceramide beta-D-acetylgalactosaminyltransferase: B3GALNT1.
  iGb4-Cer => (Gal)2 (GalNAc)2 (Glc)1 (Cer)1. UDP-N-acetyl-D-galactosamine + iGb4-Cer <=> UDP + G02977 (R11322, EC 2.4.1.88). Catalysed by globoside alpha-N-acetylgalactosaminyltransferase: GBGT1 (123775725).
  Globotriaosylceramide => Lactosylceramide. H2O + Globotriaosylceramide <=> D-Galactose + Lactosylceramide (R05961, EC 3.2.1.22). Catalysed by alpha-galactosidase: GLA (123793931).
  Globoside => Globotriaosylceramide. H2O + Globoside <=> N-Acetyl-D-galactosamine + Globotriaosylceramide (R05963, EC 3.2.1.52). Catalysed by hexosaminidase: HEXA (123790709), HEXB (123800193).
  Globoside => Galactosylgloboside. UDP-D-galactose + Globoside <=> UDP + Galactosylgloboside (R05964, EC 2.4.1.-). Catalysed by beta-1,3-galactosyltransferase 5: B3GALT5 (123802662).
  (Gal)4 (GalNAc)1 (Glc)1 (GlcNAc)1 (Cer)1 => (Gal)4 (GalNAc)1 (Glc)1 (GlcNAc)1 (LFuc)1 (Cer)1. GDP-L-fucose + G00103 <=> GDP + G00104 (R05904, EC 2.4.1.152). Catalysed by 4-galactosyl-N-acetylglucosaminide 3-alpha-L-fucosyltransferase: FUT9 (123798494).
  Galactosylgloboside => Monosialylgalactosylgloboside. CMP-N-acetylneuraminate + Galactosylgloboside <=> CMP + Monosialylgalactosylgloboside (R05967, EC 2.4.3.2). Catalysed by beta-galactoside alpha-2,3-sialyltransferase (sialyltransferase 4A): ST3GAL1 (123801924); beta-galactoside alpha-2,3-sialyltransferase (sialyltransferase 4B): ST3GAL2 (123800520).
  Monosialylgalactosylgloboside => V3(NeuAc)2-Gb5Cer. Monosialylgalactosylgloboside + CMP-N-acetylneuraminate <=> V3(NeuAc)2-Gb5Cer + CMP (R13175, EC 2.4.3.8). Catalysed by alpha-N-acetylneuraminate alpha-2,8-sialyltransferase (sialyltransferase 8A): ST8SIA1 (123801659).
  Galactosylgloboside => Globo-H. GDP-L-fucose + Galactosylgloboside <=> GDP + Globo-H (R05968, EC 2.4.1.69). Catalysed by galactoside 2-L-fucosyltransferase 1/2: FUT1 (123776277), FUT2 (123776296), 123776330.
  Globo-H => Globo-A. Globo-H + UDP-N-acetyl-D-galactosamine <=> Globo-A + UDP (R13171, EC 2.4.1.40). Catalysed by histo-blood group ABO system transferase: 123775732, 123775738, 123791709, 123791710, 123791716, 123792854.
  Globo-H => Globo-B. Globo-H + UDP-D-galactose <=> Globo-B + UDP (R13172, EC 2.4.1.37). Catalysed by histo-blood group ABO system transferase: 123775732, 123775738, 123791709, 123791710, 123791716, 123792854.
  Globoside => Forssman antigen. UDP-N-acetyl-D-galactosamine + Globoside <=> UDP + Forssman antigen (R05965, EC 2.4.1.88). Catalysed by globoside alpha-N-acetylgalactosaminyltransferase: GBGT1.
  Forssman antigen => Globoside. H2O + Forssman antigen <=> N-Acetyl-D-galactosamine + Globoside (R05966, EC 3.2.1.49). Catalysed by alpha-N-acetylgalactosaminidase: NAGA (123780544).
  Globoside => IV4-alpha-Gal-Gb4Cer. UDP-D-galactose + Globoside <=> UDP + IV4-alpha-Gal-Gb4Cer (R11376, EC 2.4.1.228). Catalysed by lactosylceramide 4-alpha-galactosyltransferase: A4GALT.
  IV4-alpha-Gal-Gb4Cer => NORint. UDP-N-acetyl-D-galactosamine + IV4-alpha-Gal-Gb4Cer <=> UDP + NORint (R11379, EC 2.4.1.79). Catalysed by galactosylgalactosylglucosylceramide beta-D-acetylgalactosaminyltransferase: B3GALNT1.
  NORint => NOR2 antigen. UDP-D-galactose + NORint <=> UDP + NOR2 antigen (R11377, EC 2.4.1.228). Catalysed by lactosylceramide 4-alpha-galactosyltransferase: A4GALT.

Modules complete in this genome
  Glycosphingolipid biosynthesis, globo-series, LacCer => Gb4Cer (M00068)
